EMBL GEMs Hellea balneolensis DSM 19091: Histidine metabolism
Organism: Hellea balneolensis DSM 19091
11 reactions and 10 genes.
The model file names no subsystems; reactions are grouped by the subsystem or pathway that their identifiers have in BiGG, VMH, KEGG or MetaCyc, so a group may be only a fragment of its pathway.

1. N-Formyl-L-glutamate amidohydrolase, EC 3.5.1.68
   H2O + N-Formyl-L-glutamate => Formate + L-Glutamate + 2 H+  (cytosol)
   Genes: WP_051279892.1

2. Histidinol-phosphate transaminase, EC 2.6.1.9
   L-Glutamate + 3-(Imidazol-4-yl)-2-oxopropyl phosphate => 2-Oxoglutarate + L-Histidinol phosphate  (cytosol)
   Genes: WP_051279033.1

3. Histidinol-phosphatase, EC 3.1.3.15
   H2O + L-Histidinol phosphate => L-Histidinol + Phosphate  (cytosol)
   Genes: WP_026942477.1 or WP_051279033.1

4. Histidinol dehydrogenase, EC 1.1.1.23
   H2O + L-Histidinol + 2 NAD+ => 3 H+ + L-Histidine + 2 NADH  (cytosol)
   Genes: WP_026940582.1

5. Phosphoribosylpyrophosphate synthetase, EC 2.7.6.1
   ATP + Alpha-D-Ribose 5-phosphate <=> AMP + H+ + 5-Phospho-alpha-D-ribose 1-diphosphate  (cytosol)
   Genes: WP_026940720.1

6. ATP phosphoribosyltransferase, EC 2.4.2.17
   ATP + 5-Phospho-alpha-D-ribose 1-diphosphate => Diphosphate + 1-(5-Phosphoribosyl)-ATP  (cytosol)
   Genes: WP_026940583.1

7. Phosphoribosyl-ATP pyrophosphatase, EC 3.6.1.31
   H2O + 1-(5-Phosphoribosyl)-ATP => H+ + Diphosphate + 1-(5-Phosphoribosyl)-AMP  (cytosol)
   Genes: WP_026940582.1 or WP_034386983.1

8. Phosphoribosyl-AMP cyclohydrolase, EC 3.5.4.19
   H2O + 1-(5-Phosphoribosyl)-AMP => 1-(5-Phosphoribosyl)-5-[(5-phosphoribosylamino)methylideneamino]imidazole-4-carboxamide  (cytosol)
   Genes: WP_026940582.1 or WP_034386983.1

9. 1-(5-phosphoribosyl)-5-[(5-phosphoribosylamino)methylideneamino)imidazole-4-carboxamide isomerase, EC 5.3.1.16
   1-(5-Phosphoribosyl)-5-[(5-phosphoribosylamino)methylideneamino]imidazole-4-carboxamide <=> 5-[(5-phospho-1-deoxyribulos-1-ylamino)methylideneamino]-1-(5-phosphoribosyl)imidazole-4-carboxamide  (cytosol)
   Genes: WP_026940580.1

10. Imidazole-glycerol-3-phosphate synthase, EC 4.1.3.-
   L-Glutamine + 5-[(5-phospho-1-deoxyribulos-1-ylamino)methylideneamino]-1-(5-phosphoribosyl)imidazole-4-carboxamide => 5-Amino-1-(5-Phospho-D-ribosyl)imidazole-4-carboxamide + D-erythro-1-(Imidazol-4-yl)glycerol 3-phosphate + L-Glutamate + H+  (cytosol)
   Genes: WP_026940579.1 and WP_026940581.1

11. Imidazoleglycerol-phosphate dehydratase, EC 4.2.1.19
   D-erythro-1-(Imidazol-4-yl)glycerol 3-phosphate => H2O + 3-(Imidazol-4-yl)-2-oxopropyl phosphate  (cytosol)
   Genes: WP_051279033.1

Genes: WP_026940583.1, WP_026940582.1, WP_026942477.1, WP_051279033.1, WP_026940579.1, WP_026940581.1, WP_051279892.1, WP_034386983.1, WP_026940580.1, WP_026940720.1